One subsystem of EMBL GEMs Novosphingobium capsulatum NBRC 12533, a genome-scale metabolic model of Novosphingobium capsulatum NBRC 12533: 3 reactions and 7 genes.
The model file names no subsystems; reactions are grouped by the subsystem or pathway that their identifiers have in BiGG, VMH, KEGG or MetaCyc, so a group may be only a fragment of its pathway.

1. Acyl-CoA dehydrogenase (butanoyl-CoA), EC 1.3.99.2
   Crotonoyl-CoA + H+ + NADH -> Butanoyl-CoA + NAD+  (cytosol)
   Genes: WP_062783915.1 or WP_062787220.1 or WP_062787499.1

2. Acyl-CoA dehydrogenase (hexanoyl-CoA), EC 1.3.1.44
   H+ + Trans-Hex-2-enoyl-CoA + NADH -> Hexanoyl-CoA (n-C6:0CoA) + NAD+  (cytosol)
   Genes: WP_062783915.1 or WP_062787220.1

3. Fatty acid  CoA ligase  tetradecanoate
   ATP + CoA + Tetradecanoate (n-C14:0) -> AMP + Diphosphate + Tetradecanoyl-CoA (n-C14:0CoA)  (cytosol)
   Genes: WP_054132069.1 or WP_062783921.1 or WP_062784760.1 or WP_084391069.1

Subsystem: Fatty Acid Degradation